Pathway: Benzoxazinoid biosynthesis - Brachypodium distachyon (stiff brome)
KEGG pathway bdi00402
Organism: Brachypodium distachyon (stiff brome) (Eukaryotes > Plants > Monocots > Grass family)
Projected from a reference pathway through KEGG orthologs, so not all of it need apply to this organism.
Class: Metabolism > Biosynthesis of other secondary metabolites

Reactions
- Indoleglycerol phosphate => Indole. Indoleglycerol phosphate <=> Indole + D-Glyceraldehyde 3-phosphate (R02340, EC 4.1.2.8). Catalysed by indole-3-glycerol-phosphate lyase: 100834829, 100836811, 100843076.
- DIBOA => DIBOA-glucoside. UDP-glucose + DIBOA <=> UDP + DIBOA-glucoside (R07426, EC 2.4.1.202). Catalysed by UDP-glucosyltransferase BX8/BX9: 100830404, 100830893, 100831203.
